Organism: Pinus massoniana. Proteins placed by automatic annotation (unreviewed entries).

Other members. Genes: A0A6B9J8Q3

Pathway: (R)-mevalonate biosynthesis (metabolic intermediate biosynthesis) in Pinus massoniana.
